A KEGG organism pathway
Organism: Aphanizomenon flos-aquae (Prokaryotes > Bacteria > Cyanobacteriota > Aphanizomenon)
Derived from the reference map by orthology, which does not show that the pathway is active here.
Only part of this genome's gene assignments is listed here.

## Reactions
- Indole-3-acetaldehyde => Indole-3-acetate. Indole-3-acetaldehyde + NAD+ + H2O <=> Indole-3-acetate + NADH + H+ (R02678, EC 1.2.1.3). Catalysed by aldehyde dehydrogenase (NAD+): HEQ12_12770.
- (Indol-3-yl)acetamide => Indole-3-acetate. (Indol-3-yl)acetamide + H2O <=> Indole-3-acetate + Ammonia (R03096, EC 3.5.1.4). Catalysed by amidase: HEQ12_04000.
- 2-Oxoadipate => Glutaryl-CoA. 2-Oxoadipate + CoA + NAD+ <=> Glutaryl-CoA + CO2 + NADH + H+ (R01933, EC 1.2.1.-). Catalysed by dihydrolipoyl dehydrogenase: lpdA (HEQ12_05505).
- 5-Hydroxyindoleacetaldehyde => 5-Hydroxyindoleacetate. 5-Hydroxyindoleacetaldehyde + NAD+ + H2O <=> 5-Hydroxyindoleacetate + H+ + NADH (R04903, EC 1.2.1.3). Catalysed by aldehyde dehydrogenase (NAD+): HEQ12_12770.

Name of this pathway: Tryptophan metabolism - Aphanizomenon flos-aquae
KEGG pathway aflo00380
Class: Metabolism > Amino acid metabolism
